1,4-dihydroxy-2-naphthoate biosynthesis in Fischerella major NIES-592

Class: Quinol/quinone metabolism. Proteins placed by automatic annotation (unreviewed entries).

Sub-pathway: 1,4-dihydroxy-2-naphthoate from chorismate
Step 2 of 7: 2-succinyl-5-enolpyruvyl-6-hydroxy-3-cyclohexene-1-carboxylic-acid synthase (EC 2.2.1.9). Genes: menD (NIES592_05960, A0A1U7H408)
  isochorismate + 2-oxoglutarate + H(+) = 5-enolpyruvoyl-6-hydroxy-2-succinyl-cyclohex-3-ene-1-carboxylate + CO2 [RHEA:25593]
Step 3 of 7: 2-succinyl-6-hydroxy-2,4-cyclohexadiene-1-carboxylate synthase (EC 4.2.99.20). Genes: menH (NIES592_14375, A0A1U7GXY6)
  5-enolpyruvoyl-6-hydroxy-2-succinyl-cyclohex-3-ene-1-carboxylate = (1R,6R)-6-hydroxy-2-succinyl-cyclohexa-2,4-diene-1-carboxylate + pyruvate [RHEA:25597]
Step 4 of 7: o-succinylbenzoate synthase (EC 4.2.1.113). Genes: menC (NIES592_20805, A0A1U7GUF3)
  (1R,6R)-6-hydroxy-2-succinyl-cyclohexa-2,4-diene-1-carboxylate = 2-succinylbenzoate + H2O [RHEA:10196]
Step 6 of 7: 1,4-dihydroxy-2-naphthoyl-CoA synthase (EC 4.1.3.36). Genes: menB (NIES592_12060, A0A1U7GZT3)
  2-succinylbenzoyl-CoA + H(+) = 1,4-dihydroxy-2-naphthoyl-CoA + H2O [RHEA:26562]
Step 7 of 7: 1,4-dihydroxy-2-naphthoyl-CoA hydrolase (EC 3.1.2.28). Genes: NIES592_20795 (A0A1U7GUH5)
  1,4-dihydroxy-2-naphthoyl-CoA + H2O = 1,4-dihydroxy-2-naphthoate + CoA + H(+) [RHEA:26309]
